Protein lipoylation via endogenous pathway in Nakaseomyces glabratus CBS 138

Class: Protein modification. Proteins placed by automatic annotation (unreviewed entries).

Sub-pathway: protein N(6)-(lipoyl)lysine from octanoyl-[acyl-carrier-protein]
Step 1 of 2: lipoyl(octanoyl) transferase (EC 2.3.1.181). Genes: CAGL0G08404g (Q6FSR5)
  octanoyl-[ACP] + L-lysyl-[protein] = N(6)-octanoyl-L-lysyl-[protein] + holo-[ACP] + H(+) [RHEA:17665]
